Urea cycle in Phaeovulum veldkampii DSM 11550

Class: Nitrogen metabolism. Proteins placed by automatic annotation (unreviewed entries).

Sub-pathway: L-ornithine and urea from L-arginine
Step 1 of 1: arginase (EC 3.5.3.1). Genes: rocF (C5F46_00710, A0A2T4JN10)
  L-arginine + H2O = urea + L-ornithine [RHEA:20569]
